# Charcot-Marie-Tooth Disease Type 6B

Organism: Mus musculus
Source: Rat Genome Database disease ontology annotations
Evidence codes: ISO sequence orthology

Genes annotated directly (1):
- Slc25a46 (solute carrier family 25, member 46): ISO from OMIM; ISO from ClinVar PMID:17576681

Identifier: DOID:9008547
Synonyms: CMT6B; hereditary motor and sensory neuropathy type VIB; hereditary motor and sensory neuropathy type VIB, with optic atrophy; HMSN6B; HMSN VIB; NEUROPATHY, HEREDITARY MOTOR AND SENSORY, TYPE 6B
Parent terms: is a Charcot-Marie-Tooth disease type 6
